Isopentenyl diphosphate biosynthesis via DXP pathway in Subtercola vilae

Class: Isoprenoid biosynthesis. Proteins placed by automatic annotation (unreviewed entries).

Sub-pathway: isopentenyl diphosphate from 1-deoxy-D-xylulose 5-phosphate
Step 1 of 6: 1-deoxy-D-xylulose-5-phosphate reductoisomerase (EC 1.1.1.267). Genes: dxr (D4765_17485, A0A4T2BFB4)
  2-C-methyl-D-erythritol 4-phosphate + NADP(+) = 1-deoxy-D-xylulose 5-phosphate + NADPH + H(+) [RHEA:13717]
Step 3 of 6: 4-(cytidine 5'-diphospho)-2-C-methyl-D-erythritol kinase (EC 2.7.1.148). Genes: ispE (D4765_10100, A0A4T2BZ12)
  4-CDP-2-C-methyl-D-erythritol + ATP = 4-CDP-2-C-methyl-D-erythritol 2-phosphate + ADP + H(+) [RHEA:18437]
Step 4 of 6: 2-C-methyl-D-erythritol 2,4-cyclodiphosphate synthase (EC 4.6.1.12); 2-C-methyl-D-erythritol 4-phosphate cytidylyltransferase (EC 2.7.7.60). Genes: ispDF (D4765_16825, A0A4T2BHT4)
  4-CDP-2-C-methyl-D-erythritol 2-phosphate = 2-C-methyl-D-erythritol 2,4-cyclic diphosphate + CMP [RHEA:23864]
  2-C-methyl-D-erythritol 4-phosphate + CTP + H(+) = 4-CDP-2-C-methyl-D-erythritol + diphosphate [RHEA:13429]
Step 5 of 6: (E)-4-hydroxy-3-methylbut-2-enyl-diphosphate synthase (flavodoxin) (EC 1.17.7.3). Genes: ispG (D4765_16775, A0A4T2BIM1)
  (2E)-4-hydroxy-3-methylbut-2-enyl diphosphate + oxidized [flavodoxin] + H2O + 2 H(+) = 2-C-methyl-D-erythritol 2,4-cyclic diphosphate + reduced [flavodoxin] [RHEA:43604]
Step 6 of 6: 4-hydroxy-3-methylbut-2-enyl diphosphate reductase (EC 1.17.7.4). Genes: ispH (D4765_09030, A0A4T2C3Y4)
  dimethylallyl diphosphate + 2 oxidized [2Fe-2S]-[ferredoxin] + H2O = (2E)-4-hydroxy-3-methylbut-2-enyl diphosphate + 2 reduced [2Fe-2S]-[ferredoxin] + 2 H(+) [RHEA:24825]
  isopentenyl diphosphate + 2 oxidized [2Fe-2S]-[ferredoxin] + H2O = (2E)-4-hydroxy-3-methylbut-2-enyl diphosphate + 2 reduced [2Fe-2S]-[ferredoxin] + 2 H(+) [RHEA:24488]
